Phenylalanine, tyrosine and tryptophan biosynthesis - Actinoalloteichus hymeniacidonis
KEGG pathway ahm00400
Organism: Actinoalloteichus hymeniacidonis (Prokaryotes > Bacteria > Actinomycetota > Actinoalloteichus)
Genes are placed on KEGG's reference pathway by orthology. The organism may not use every step.
Class: Metabolism > Amino acid metabolism

Shikimate pathway, phosphoenolpyruvate + erythrose-4P => chorismate (module M00022, partly present):
(1) Phosphoenolpyruvate + D-Erythrose 4-phosphate => 2-Dehydro-3-deoxy-D-arabino-heptonate 7-phosphate. Phosphoenolpyruvate + D-Erythrose 4-phosphate + H2O <=> 2-Dehydro-3-deoxy-D-arabino-heptonate 7-phosphate + Orthophosphate (R01826, EC 2.5.1.54). Catalysed by 3-deoxy-7-phosphoheptulonate synthase: TL08_08285, TL08_21625.
(2) 2-Dehydro-3-deoxy-D-arabino-heptonate 7-phosphate => 3-Dehydroquinate. 2-Dehydro-3-deoxy-D-arabino-heptonate 7-phosphate <=> 3-Dehydroquinate + Orthophosphate (R03083, EC 4.2.3.4). Catalysed by 3-dehydroquinate synthase: TL08_05895, TL08_11430.
(3) 3-Dehydroquinate <=> 3-Dehydroshikimate. 3-Dehydroquinate <=> 3-Dehydroshikimate + H2O (R03084, EC 4.2.1.10). Catalysed by 3-dehydroquinate dehydratase II: TL08_11435.
(4) 3-Dehydroshikimate <=> Shikimate. Reaction R02413. No gene is listed for this step.
(5) Shikimate => Shikimate 3-phosphate. ATP + Shikimate <=> ADP + Shikimate 3-phosphate (R02412, EC 2.7.1.71). Catalysed by shikimate kinase: TL08_11420.
(6) Shikimate 3-phosphate <=> 5-O-(1-Carboxyvinyl)-3-phosphoshikimate. Phosphoenolpyruvate + Shikimate 3-phosphate <=> Orthophosphate + 5-O-(1-Carboxyvinyl)-3-phosphoshikimate (R03460, EC 2.5.1.19). Catalysed by 3-phosphoshikimate 1-carboxyvinyltransferase: TL08_23210.
(7) 5-O-(1-Carboxyvinyl)-3-phosphoshikimate => Chorismate. 5-O-(1-Carboxyvinyl)-3-phosphoshikimate <=> Chorismate + Orthophosphate (R01714, EC 4.2.3.5). Catalysed by chorismate synthase: TL08_11415.

Tryptophan biosynthesis, chorismate => tryptophan (module M00023, partly present):
(1) Chorismate => Anthranilate. Chorismate + Ammonia <=> Anthranilate + Pyruvate + H2O (R00985, EC 4.1.3.27). Catalysed by anthranilate synthase component I: TL08_09765. Alternatively: Chorismate + L-Glutamine <=> Anthranilate + Pyruvate + L-Glutamate (R00986, EC 4.1.3.27). Catalysed by anthranilate synthase component I: TL08_09765.
(2) Anthranilate <=> N-(5-Phospho-D-ribosyl)anthranilate. N-(5-Phospho-D-ribosyl)anthranilate + Diphosphate <=> Anthranilate + 5-Phospho-alpha-D-ribose 1-diphosphate (R01073, EC 2.4.2.18). Catalysed by anthranilate phosphoribosyltransferase: TL08_21775.
(3) N-(5-Phospho-D-ribosyl)anthranilate <=> 1-(2-Carboxyphenylamino)-1-deoxy-D-ribulose 5-phosphate (R03509, EC 5.3.1.24). Catalysed by phosphoribosyl isomerase A: TL08_09730.
(4) 1-(2-Carboxyphenylamino)-1-deoxy-D-ribulose 5-phosphate <=> Indoleglycerol phosphate. 1-(2-Carboxyphenylamino)-1-deoxy-D-ribulose 5-phosphate <=> Indoleglycerol phosphate + CO2 + H2O (R03508, EC 4.1.1.48). Catalysed by indole-3-glycerol phosphate synthase: TL08_09780.
(5) Indoleglycerol phosphate <=> L-Tryptophan. L-Serine + Indoleglycerol phosphate <=> L-Tryptophan + D-Glyceraldehyde 3-phosphate + H2O (R02722, EC 4.2.1.20). Catalysed by tryptophan synthase alpha chain: TL08_09790; tryptophan synthase beta chain: TL08_09785.

Phenylalanine biosynthesis, chorismate => phenylpyruvate => phenylalanine (module M00024, partly present):
(1) Chorismate <=> Prephenate (R01715, EC 5.4.99.5). Catalysed by chorismate mutase: TL08_24660.
(2) Prephenate => Phenylpyruvate. Prephenate <=> Phenylpyruvate + H2O + CO2 (R01373, EC 4.2.1.51). Catalysed by prephenate dehydratase: TL08_00605.
(3) Phenylpyruvate <=> L-Phenylalanine. L-Phenylalanine + 2-Oxoglutarate <=> Phenylpyruvate + L-Glutamate (R00694, EC 2.6.1.1, 2.6.1.9). Catalysed by aspartate aminotransferase: TL08_02865; histidinol-phosphate aminotransferase: TL08_00775, TL08_09685, TL08_22095.

Tyrosine biosynthesis, chorismate => HPP => tyrosine (module M00025, partly present):
(1) Chorismate <=> Prephenate. Reaction R01715 (TL08_24660), as in step 1 of module M00024.
(2) Prephenate <=> 3-(4-Hydroxyphenyl)pyruvate. Prephenate + NAD+ <=> 3-(4-Hydroxyphenyl)pyruvate + CO2 + NADH + H+ (R01728, EC 1.3.1.12). Catalysed by prephenate dehydrogenase: TL08_00825.
(3) 3-(4-Hydroxyphenyl)pyruvate <=> L-Tyrosine. L-Tyrosine + 2-Oxoglutarate <=> 3-(4-Hydroxyphenyl)pyruvate + L-Glutamate (R00734, EC 2.6.1.1, 2.6.1.9). Catalysed by aspartate aminotransferase: TL08_02865; histidinol-phosphate aminotransferase: TL08_00775, TL08_09685, TL08_22095.

Further reactions:
- L-Arogenate => L-Phenylalanine. L-Arogenate <=> L-Phenylalanine + H2O + CO2 (R00691, EC 4.2.1.51). Catalysed by prephenate dehydratase: TL08_00605.
- Indoleglycerol phosphate <=> Indole. Indoleglycerol phosphate <=> Indole + D-Glyceraldehyde 3-phosphate (R02340, EC 4.2.1.20). Catalysed by tryptophan synthase alpha chain: TL08_09790; tryptophan synthase beta chain: TL08_09785.
- Indole => L-Tryptophan. L-Serine + Indole <=> L-Tryptophan + H2O (R00674, EC 4.2.1.20). Catalysed by tryptophan synthase alpha chain: TL08_09790; tryptophan synthase beta chain: TL08_09785.
